Exchange and demand reactions in unclassified Erysipelatoclostridium (metagenomic species pangenome msp_1700)
Subsystem of Gut microbiome atlas model msp_1700, a genome-scale metabolic model of unclassified Erysipelatoclostridium (metagenomic species pangenome msp_1700). It holds 135 reactions.

Boundary reactions, boundary, both ways: Cl-; Cu2+; Mg; Ca2+; H2O; H2; Fe2+; fe3; L-Alanine; L-Arginine; L-Asparagine; L-Aspartate; L-Cysteine; L-Glutamate; L-Glutamine; L-Histidine; L-Isoleucine; L-Leucine; L-Lysine; L-Methionine; L-Phenylalanine; L-Threonine; L-Tryptophan; L-Tyrosine; L-Valine; Glycine; L-Proline; Mn2+; Co2+; Folate; H+; Zn2+; L-Serine.
Boundary reactions, boundary, closed by default: Sulfate; O2; H2S; Amylotriose; BIOT; Cytidine; D-Alanine; Deoxyguanosine; Deoxyinosine; Deoxyuridine; D-Serine; Glycerol; GSH; Guanine; Homocysteine; L-Inositol; Ornithine; PPi; XAN; 5'-Deoxyadenosine; Citrate; Cys-Gly; Dulcose; Glycolaldehyde; Maltohexaose; Methanol; N-Acetyl-D-glucosamine; Putrescine; Salicin; Sorbitol; Spermidine; Taurine; Thiamin; TRHL; Tryptamine; Tyramine; Ursin; Oxidized glutathione; Adenine; Nicotinamide; 4-Hydroxybenzoate; D-Glutamate; Siroheme; Menaquinone 7; 2-Demethylmenaquinone 8; Menaquinone 8; Ubiquinone-8; Nicotinamide ribonucleotide; 1,2-Diacyl-sn-glycerol dioctadecanoyl; D-Mannitol; Linolenate; Amylose; Linoleate; Melitose; H2O2; Sulfite.
Boundary reactions, boundary, leaves the system: NH3; Biomass; Butyrate; D-Lactate; Ethanol; Formate; L-Lactate; Propionate; CO2; Acetate; Succinate; (S,S)-2,3-Butanediol; BDOH; Acetaldehyde; Choline; Acetoacetate; Formaldehyde; Fumarate; indol; Isovaleric acid.
Boundary reactions, boundary, enters the system: Nitrite; Phosphate; D-Glucose; Adenosine; AMP; Deoxyadenosine; D-Ribose; Heme; HYXN; Inosine; LACT; L-Arabinose; Maltose; Niacin; Pyridoxal; Riboflavin; Sucrose; Thyminose; Uracil; Uridine; PAN; D-Fructose; D-Mannose; beta D-Galactose; Starch; Melibiose.